Oxidative phosphorylation in Greya politella

Class: Energy metabolism. Proteins placed by automatic annotation (unreviewed entries).

Member: cytochrome-c oxidase (EC 7.1.1.9). Genes: COI (B1PWS7), Q95809
  4 Fe(II)-[cytochrome c] + O2 + 8 H(+)(in) = 4 Fe(III)-[cytochrome c] + 2 H2O + 4 H(+)(out) [RHEA:11436]
